Organism: Glycine max
Source: MapMan bin assignment (PLAZA 5.0)

Genes assigned to this bin (2):
- LOC100785615 (short integuments 2, mitochondrial)
- LOC100801130 (short integuments 2, mitochondrial)

MapMan bin: Protein biosynthesis > organelle machinery > mitochondrial ribosome > mitochondrial ribosome-associated proteins > ribosome biogenesis GTPase (SIN2)
Identifier: 17.7.1.3.3
Parent bin: Protein biosynthesis > organelle machinery > mitochondrial ribosome > mitochondrial ribosome-associated proteins
